L-phenylalanine degradation in Micromonospora rifamycinica

Class: Amino-acid degradation. Proteins placed by automatic annotation (unreviewed entries).

Other members. Genes: GA0070623_4187 (A0A109IP05)
